Organism: Rouxiella badensis. Proteins placed by automatic annotation (unreviewed entries).

Sub-pathway: phosphatidate from CDP-diacylglycerol
Step 1 of 1: CDP-diacylglycerol diphosphatase (EC 3.6.1.26). Genes: cdh (BS640_16810, A0A1X0WC39)
  a CDP-1,2-diacyl-sn-glycerol + H2O = a 1,2-diacyl-sn-glycero-3-phosphate + CMP + 2 H(+) [RHEA:15221]

Pathway: CDP-diacylglycerol degradation (phospholipid metabolism) in Rouxiella badensis.
